Organism: Paraburkholderia steynii. Proteins placed by automatic annotation (unreviewed entries).

Sub-pathway: L-alanine and anthranilate from L-kynurenine
Step 1 of 1: kynureninase (EC 3.7.1.3). Genes: kynU (SAMN04487926_13265, A0A7Z7BFK3)
  L-kynurenine + H2O = anthranilate + L-alanine + H(+) [RHEA:16813]
  3-hydroxy-L-kynurenine + H2O = 3-hydroxyanthranilate + L-alanine + H(+) [RHEA:25143]

Pathway: L-kynurenine degradation (amino-acid degradation) in Paraburkholderia steynii.
